Organism: Caloramator australicus RC3. Proteins placed by automatic annotation (unreviewed entries).

Member: tRNA (guanine(46)-N(7))-methyltransferase (EC 2.1.1.33). Genes: trmB (CAAU_2030, I7KVP0)
  guanosine(46) in tRNA + S-adenosyl-L-methionine = N(7)-methylguanosine(46) in tRNA + S-adenosyl-L-homocysteine [RHEA:42708]

Pathway: N(7)-methylguanine-tRNA biosynthesis (trna modification) in Caloramator australicus RC3.
